Mitophagy - animal - Pectinophora gossypiella (pink bollworm)
KEGG pathway pgw04137
Organism: Pectinophora gossypiella (pink bollworm) (Eukaryotes > Animals > Insects > Lepidoptera)
Projected from a reference pathway through KEGG orthologs, so not all of it need apply to this organism.
Class: Cellular Processes > Transport and catabolism

## Interactions and regulation (reference wiring, genes placed by orthology)
126374514 [AMFR] activates the complex of RpL40 group (RpL40, RpS27A, 126370531 [UBB_C], 126370921 [UBB_C]) + Marf group (Marf, Miro, Tom70, 126374382 [FKBP8]) by ubiquitination.
Smurf activates the complex of RpL40 group + Marf group by ubiquitination.
126377156 [MARCH5] activates the complex of RpL40 group + Marf group by ubiquitination.
The complex of Tom40/126375591 [TOM40] + Tom70 + 126378205 [TOM20] activates 126367366 [SIAH1], ari-1 and Atg6.
ari-1 activates the complex of RpL40 group + Marf group by ubiquitination.
126367366 [SIAH1] activates the complex of RpL40 group + Marf group by ubiquitination.
Mul1 activates the complex of RpL40 group + Marf group by ubiquitination.
Usp30 inhibits Marf group.
Marf binds Opa1.
CkIIalpha/CkIIbeta inhibits 126377865 [FUNDC1] by phosphorylation.
126377865 [FUNDC1] binds Atg8/126379886 [MAP1LC].
Src64B inhibits 126377865 [FUNDC1] by phosphorylation.
126376291 [PGAM5]/126376401 [PGAM5]/126376402 [PGAM5] inhibits 126377865 [FUNDC1] by dephosphorylation.
BNIP3 binds Atg8/126379886 [MAP1LC].
126380286 [EIF2AK3] activates eIF2alpha by phosphorylation.
eIF2alpha activates crc.
Ras85D/Ras64B/126371946 [MRAS] indirectly activates sima.
sima induces expression of BNIP3.
bsk activates Jra by phosphorylation.
126374382 [FKBP8] binds Atg8/126379886 [MAP1LC].
Mul1 binds Atg8/126379886 [MAP1LC].
126379211 [SAM50] binds Atg8/126379886 [MAP1LC].
Phb2/126375427 [PHB2] binds Atg8/126379886 [MAP1LC].
126370709 [MTX]/126378497 [MTX] binds Atg8/126379886 [MAP1LC].
Rabex-5 activates Rab5.
The complex of Mon1 + Ccz1 activates Rab7.
Fis1 activates Tbc1d15-17.
Tbc1d15-17 activates Rab7.

## Genes
126375591: mitochondrial import receptor subunit TOM40 homolog [K11518]
Tom40 (126377896): mitochondrial import receptor subunit TOM40 homolog 1 [K11518]
126378205: mitochondrial import receptor subunit TOM20 homolog [K17770]
Tom70 (126368133): mitochondrial import receptor subunit TOM70 [K17768]
126377156: E3 ubiquitin-protein ligase MARCHF5-like [K10660; EC 2.3.2.27]
Smurf (126368793): E3 ubiquitin-protein ligase SMURF2 [K04678; EC 2.3.2.26]
126374514: E3 ubiquitin-protein ligase AMFR-like [K10636; EC 2.3.2.36]
Mul1 (126367352): mitochondrial E3 ubiquitin protein ligase 1-like [K15688; EC 2.3.2.27]
126367366: E3 ubiquitin-protein ligase SIAH1A-like [K04506; EC 2.3.2.27]
ari-1 (126370554): E3 ubiquitin-protein ligase ariadne-1 isoform X1 [K11968; EC 2.3.2.31]
Marf (126367312): transmembrane GTPase Marf [K06030; EC 3.6.5.-]
Miro (126367902): mitochondrial Rho GTPase [K07870; EC 3.6.5.-]
RpL40 (126368599): ubiquitin-60S ribosomal protein L40 [K02927]
RpS27A (126371547): ubiquitin-40S ribosomal protein S27a [K02977]
126370531: polyubiquitin-C-like [K08770]
126370921: polyubiquitin-C isoform X1 [K08770]
IKKepsilon (126374595): inhibitor of nuclear factor kappa-B kinase subunit epsilon [K05410; EC 2.7.11.10]
Atg8 (126372712): gamma-aminobutyric acid receptor-associated protein [K08341]
126379886: uncharacterized protein LOC126379886 [K10435]
Atg6 (126378124): beclin-1-like protein [K08334]
Usp30 (126371939): ubiquitin carboxyl-terminal hydrolase 30 homolog [K11851; EC 3.4.19.12]
126376291: serine/threonine-protein phosphatase Pgam5, mitochondrial-like isoform X1 [K15637; EC 3.1.3.16]
126376401: serine/threonine-protein phosphatase Pgam5, mitochondrial-like [K15637; EC 3.1.3.16]
126376402: serine/threonine-protein phosphatase Pgam5, mitochondrial-like [K15637; EC 3.1.3.16]
CkIIalpha (126377820): casein kinase II subunit alpha isoform X1 [K03097; EC 2.7.11.1]
CkIIbeta (126380897): casein kinase II subunit beta [K03115]
Src64B (126372755): tyrosine-protein kinase Src64B isoform X1 [K05704; EC 2.7.10.2]
126377865: FUN14 domain-containing protein 1 isoform X1 [K17986]
BNIP3 (126379600): BCL2/adenovirus E1B 19 kDa protein-interacting protein 3 isoform X1 [K15464]
126374382: peptidyl-prolyl cis-trans isomerase FKBP8 [K09574; EC 5.2.1.8]
126379211: sorting and assembly machinery component 50 homolog [K07277]
Phb2 (126373346): prohibitin-2 [K17081]
126375427: prohibitin-2-like [K17081]
126370709: metaxin-1 isoform X1 [K17776]
126378497: metaxin-2 isoform X1 [K17776]
126380286: eukaryotic translation initiation factor 2-alpha kinase-like [K08860; EC 2.7.11.1]
eIF2alpha (126376659): eukaryotic translation initiation factor 2 subunit 1 [K03237]
crc (126372415): activating transcription factor of chaperone [K04374]
bsk (126373841): stress-activated protein kinase JNK [K04440; EC 2.7.11.24]
Jra (126374442): transcription factor JunD [K04448]
Ras85D (126370888): GTPase HRas [K07827]
126371946: ras-related protein M-Ras-like isoform X1 [K07831]
Ras64B (126380388): ras-like protein 2 [K07830]
sima (126375122): hypoxia-inducible factor 1-alpha isoform X1 [K08268]
p53 (126375901): cellular tumor antigen p53-like [K04451]
foxo (126369644): forkhead box protein O isoform X1 [K09408]
Mitf (126377730): transcription factor EB isoform X1 [K09105]
Rabex-5 (126367311): rab5 GDP/GTP exchange factor [K20131]
Rab5 (126370977): ras-related protein Rab-5B [K07888]
Mon1 (126377536): protein SAND [K20195]
Ccz1 (126371869): vacuolar fusion protein CCZ1 homolog isoform X1 [K27045]
Rab7 (126381780): ras-related protein rab7 [K07897; EC 3.6.5.2]
Tbc1d15-17 (126368388): TBC1 domain family member 15 isoform X1 [K20168]
Fis1 (126369174): mitochondrial fission 1 protein [K17969]
Atg9 (126380773): autophagy-related protein 9A [K17907]
Opa1 (126378050): dynamin-like 120 kDa protein, mitochondrial isoform X1 [K17079; EC 3.6.5.5]
TER94 (126374314): transitional endoplasmic reticulum ATPase TER94 isoform X1 [K13525]
